A KEGG organism pathway
Organism: Methanococcus aeolicus (Prokaryotes > Archaea > Methanobacteriota > Methanococcus)
Derived from the reference map by orthology, which does not show that the pathway is active here.

Reaction sequence 1 (genes listed for only part of it)
Step 1: 2-Oxoglutarate + Enzyme N6-(lipoyl)lysine => [Dihydrolipoyllysine-residue succinyltransferase] S-succinyldihydrolipoyllysine. Reaction R00621 then R03316 or R01700. No gene is listed for this step.
Step 2: [Dihydrolipoyllysine-residue succinyltransferase] S-succinyldihydrolipoyllysine <=> Succinyl-CoA + Enzyme N6-(dihydrolipoyl)lysine. Reaction R02570. No gene is listed for this step.
Step 3: Enzyme N6-(dihydrolipoyl)lysine <=> Enzyme N6-(lipoyl)lysine. Enzyme N6-(dihydrolipoyl)lysine + NAD+ <=> Enzyme N6-(lipoyl)lysine + NADH + H+ (R07618, EC 1.8.1.4). Catalysed by dihydrolipoyl dehydrogenase: Maeo_1088.
- Alternative to steps 1-2: 2-Oxoglutarate <=> Succinyl-CoA. 2 Reduced ferredoxin + Succinyl-CoA + CO2 + 2 H+ <=> 2 Oxidized ferredoxin + 2-Oxoglutarate + CoA (R01197, EC 1.2.7.11, 1.2.7.3). Catalysed by 2-oxoglutarate/2-oxoacid ferredoxin oxidoreductase subunit alpha: Maeo_0479, Maeo_1468; 2-oxoglutarate/2-oxoacid ferredoxin oxidoreductase subunit beta: Maeo_0478, Maeo_1467; 2-oxoglutarate ferredoxin oxidoreductase subunit delta: Maeo_1469, Maeo_0480; 2-oxoglutarate ferredoxin oxidoreductase subunit gamma: Maeo_1466, Maeo_0477.
Step 4: Succinyl-CoA <=> Succinate. ATP + Succinate + CoA <=> ADP + Orthophosphate + Succinyl-CoA (R00405, EC 6.2.1.5). Catalysed by succinyl-CoA synthetase alpha subunit: Maeo_0774; succinyl-CoA synthetase beta subunit: Maeo_0043.
Step 5: Succinate <=> Fumarate. Reaction R02164. No gene is listed for this step.
Step 6: Fumarate <=> (S)-Malate. (S)-Malate <=> Fumarate + H2O (R01082, EC 4.2.1.2). Catalysed by fumarate hydratase subunit alpha: Maeo_0629; fumarate hydratase subunit beta: Maeo_0918.
Step 7: (S)-Malate <=> Oxaloacetate. (S)-Malate + NAD+ <=> Oxaloacetate + NADH + H+ (R00342, EC 1.1.1.37). Catalysed by malate dehydrogenase: Maeo_0610.

Further reactions
- Pyruvate <=> Acetyl-CoA. 2 Reduced ferredoxin + Acetyl-CoA + CO2 + 2 H+ <=> 2 Oxidized ferredoxin + Pyruvate + CoA (R01196, EC 1.2.7.1, 1.2.7.11). Catalysed by pyruvate ferredoxin oxidoreductase alpha subunit: Maeo_1283, Maeo_0464; pyruvate ferredoxin oxidoreductase beta subunit: Maeo_1284, Maeo_0465; pyruvate ferredoxin oxidoreductase delta subunit: Maeo_0463, Maeo_1282; pyruvate ferredoxin oxidoreductase gamma subunit: Maeo_0462, Maeo_1281; 2-oxoglutarate/2-oxoacid ferredoxin oxidoreductase subunit alpha: Maeo_0479, Maeo_1468; 2-oxoglutarate/2-oxoacid ferredoxin oxidoreductase subunit beta: Maeo_0478, Maeo_1467.
- Pyruvate => Oxaloacetate. ATP + Pyruvate + HCO3- <=> ADP + Orthophosphate + Oxaloacetate (R00344, EC 6.4.1.1). Catalysed by pyruvate carboxylase subunit A: Maeo_1006; pyruvate carboxylase subunit B: Maeo_1005.

Compounds on the reference map, across all species
Pyruvate; Acetyl-CoA; 2-Oxoglutarate; Oxaloacetate; Succinate; Thiamin diphosphate; Phosphoenolpyruvate; Succinyl-CoA; Fumarate; (S)-Malate; Citrate; Isocitrate; cis-Aconitate; 2-(alpha-Hydroxyethyl)thiamine diphosphate; Oxalosuccinate; 3-Carboxy-1-hydroxypropyl-ThPP; Enzyme N6-(lipoyl)lysine; Enzyme N6-(dihydrolipoyl)lysine; [Dihydrolipoyllysine-residue succinyltransferase] S-succinyldihydrolipoyllysine; [Dihydrolipoyllysine-residue acetyltransferase] S-acetyldihydrolipoyllysine

This pathway is Citrate cycle (TCA cycle) - Methanococcus aeolicus.
KEGG pathway mae00020
Class: Metabolism > Carbohydrate metabolism

The citrate cycle (TCA cycle, Krebs cycle) is an important aerobic pathway for the final steps of the oxidation of carbohydrates and fatty acids. The cycle starts with acetyl-CoA, the activated form of acetate, derived from glycolysis and pyruvate oxidation for carbohydrates and from beta oxidation of fatty acids. The two-carbon acetyl group in acetyl-CoA is transferred to the four-carbon compound of oxaloacetate to form the six-carbon compound of citrate. In a series of reactions two carbons in citrate are oxidized to CO2 and the reaction pathway supplies NADH for use in the oxidative phosphorylation and other metabolic processes. The pathway also supplies important precursor metabolites including 2-oxoglutarate. At the end of the cycle the remaining four-carbon part is transformed back to oxaloacetate. According to the genome sequence data, many organisms seem to lack genes for the full cycle, but contain genes for specific segments.

Modules complete in this genome
- Pyruvate oxidation, pyruvate => acetyl-CoA (M00307)

Related pathways
- Glycolysis / Gluconeogenesis; Ascorbate and aldarate metabolism; Fatty acid degradation; Oxidative phosphorylation; Arginine biosynthesis; Alanine, aspartate and glutamate metabolism; Valine, leucine and isoleucine degradation; Tyrosine metabolism; D-Amino acid metabolism; Glyoxylate and dicarboxylate metabolism
